L-valine biosynthesis in Flavobacterium nackdongense

Class: Amino-acid biosynthesis. Proteins placed by automatic annotation (unreviewed entries).

Sub-pathway: L-valine from pyruvate
Step 1 of 4: acetolactate synthase (EC 2.2.1.6). Genes: ilvN (E1750_02020, A0A4P6Y5W5), ilvB (E1750_02015, A0A4P6YAC1)
  2 pyruvate + H(+) = (2S)-2-acetolactate + CO2 [RHEA:25249]
Step 3 of 4: dihydroxy-acid dehydratase (EC 4.2.1.9). Genes: ilvD (E1750_02010, A0A4P6YA76)
  (2R)-2,3-dihydroxy-3-methylbutanoate = 3-methyl-2-oxobutanoate + H2O [RHEA:24809]
  (2R,3R)-2,3-dihydroxy-3-methylpentanoate = (S)-3-methyl-2-oxopentanoate + H2O [RHEA:27694]

Not placed at a step:
Other members. Genes: ilvC (E1750_02025, A0A4P6YAI5)
